5-phospho-alpha-D-ribose 1-diphosphate biosynthesis in Sulfurivirga caldicuralii

Class: Metabolic intermediate biosynthesis. Proteins placed by automatic annotation (unreviewed entries).

Sub-pathway: 5-phospho-alpha-D-ribose 1-diphosphate from D-ribose 5-phosphate (route I)
Step 1 of 1: ribose-phosphate diphosphokinase (EC 2.7.6.1). Genes: prs (SAMN05443662_1370, A0A1N6GJE8)
  D-ribose 5-phosphate + ATP = 5-phospho-alpha-D-ribose 1-diphosphate + AMP + H(+) [RHEA:15609]
